Organism: Desulfurobacterium indicum. Proteins placed by automatic annotation (unreviewed entries).

Sub-pathway: XMP from IMP
Step 1 of 1: IMP dehydrogenase (EC 1.1.1.205). Genes: guaB (BLW93_06560, A0A1R1MKD1)
  IMP + NAD(+) + H2O = XMP + NADH + H(+) [RHEA:11708]

Pathway: XMP biosynthesis via de novo pathway (purine metabolism) in Desulfurobacterium indicum.
